Pathway: Biotin metabolism - Eumetopias jubatus (Steller sea lion)
KEGG pathway eju00780
Organism: Eumetopias jubatus (Steller sea lion) (Eukaryotes > Animals > Mammals > Carnivora)
Genes are placed on KEGG's reference pathway by orthology. The organism may not use every step.
Class: Metabolism > Metabolism of cofactors and vitamins

## Reactions
* Malonyl-[acp] methyl ester => 3-Ketoglutaryl-[acp] methyl ester. Malonyl-[acp] methyl ester + Malonyl-[acyl-carrier protein] <=> 3-Ketoglutaryl-[acp] methyl ester + CO2 + Acyl-carrier protein (R10115, EC 2.3.1.179). Catalysed by 3-oxoacyl-[acyl-carrier-protein] synthase II: OXSM (114205713).
* Glutaryl-[acp] methyl ester => 3-Ketopimeloyl-[acp] methyl ester. Glutaryl-[acp] methyl ester + Malonyl-[acyl-carrier protein] <=> 3-Ketopimeloyl-[acp] methyl ester + CO2 + Acyl-carrier protein (R10119, EC 2.3.1.179). Catalysed by 3-oxoacyl-[acyl-carrier-protein] synthase II: OXSM.
* Biotin => Biotinyl-5'-AMP. ATP + Biotin <=> Diphosphate + Biotinyl-5'-AMP (R01074, EC 6.3.4.10, 6.3.4.11, 6.3.4.15, 6.3.4.9). Catalysed by biotin---protein ligase: HLCS (114218940).
* Biotinyl-5'-AMP => Holo-[carboxylase]. Biotinyl-5'-AMP + Apo-[carboxylase] <=> AMP + Holo-[carboxylase] (R05145, EC 6.3.4.10, 6.3.4.11, 6.3.4.15, 6.3.4.9). Catalysed by biotin---protein ligase: HLCS.
* Biocytin => L-Lysine + Biotin. Biocytin + H2O <=> Biotin + L-Lysine (R01077, EC 3.5.1.12). Catalysed by biotinidase: BTD (114205726).
